Organism: Lolium perenne
Source: MapMan bin assignment (PLAZA 5.0)

Subgroup 1 (1):
V3.Lp_chr6_0G9666

Subgroup 2 (1):
V3.Lp_chr7_0.1G3752

Subgroup 3 (2):
V3.Lp_chr1_0G13286, V3.Lp_chr3_0G24908

Subgroup 4 (1):
V3.Lp_chr1_0G11912

Subgroup 5 (1):
V3.Lp_chr7_0.1G8632

Subgroup 6 (1):
V3.Lp_chr6_0G11158

Subgroup 7 (9):
V3.Lp_chr2_0G2624, V3.Lp_chr2_0G5682, V3.Lp_chr3_0G22824, V3.Lp_chr3_0G7980, V3.Lp_chr4_0G10706, V3.Lp_chr4_0G20412, V3.Lp_chr5_0G6602, V3.Lp_chr6_0G9908, V3.Lp_chr7_0.1G10922

MapMan bin: Protein modification > phosphorylation > CMGC protein kinase superfamily > CDK protein kinase families
Identifier: 18.4.3.1
Parent bin: Protein modification > phosphorylation > CMGC protein kinase superfamily
Child terms with annotated genes: Protein modification > phosphorylation > CMGC protein kinase superfamily > CDK protein kinase families > protein kinase (CDKA) (1); Protein modification > phosphorylation > CMGC protein kinase superfamily > CDK protein kinase families > protein kinase (CDKB) (1); Protein modification > phosphorylation > CMGC protein kinase superfamily > CDK protein kinase families > protein kinase (CDKC) (2); Protein modification > phosphorylation > CMGC protein kinase superfamily > CDK protein kinase families > protein kinase (CDKE/CDK8) (1); Protein modification > phosphorylation > CMGC protein kinase superfamily > CDK protein kinase families > protein kinase (CDKF/CDK20) (1); Protein modification > phosphorylation > CMGC protein kinase superfamily > CDK protein kinase families > protein kinase (CDKG) (1); Protein modification > phosphorylation > CMGC protein kinase superfamily > CDK protein kinase families > protein kinase (CDK9) (9)
